Pyrroloquinoline quinone biosynthesis in Pseudomonas fildesensis

Class: Cofactor biosynthesis. Proteins placed by automatic annotation (unreviewed entries).

Member: pyrroloquinoline-quinone synthase (EC 1.3.3.11). Genes: pqqC (ACR52_06705, A0A0J8IVV1)
  6-(2-amino-2-carboxyethyl)-7,8-dioxo-1,2,3,4,7,8-hexahydroquinoline-2,4-dicarboxylate + 3 O2 = pyrroloquinoline quinone + 2 H2O2 + 2 H2O + H(+) [RHEA:10692]
Member: PqqA peptide cyclase (EC 1.21.98.4). Genes: pqqE (ACR52_06715, A0A0J8G5R4)
  [PQQ precursor protein] + S-adenosyl-L-methionine = E-Y cross-linked-[PQQ precursor protein] + 5'-deoxyadenosine + L-methionine + H(+) [RHEA:56836]
Other members. Genes: pqqD (ACR52_06710, A0A0J8G0M8), pqqB (ACR52_06700, A0A0J8G0T2), ACR52_06695 (A0A0J8G553)
